RNA biosynthesis > RNA polymerase II-dependent transcription > transcription initiation
Elaeis guineensis, MapMan bin assignment (PLAZA 5.0)

Identifier: 15.3.3
Parent bin: RNA biosynthesis > RNA polymerase II-dependent transcription
Child terms with annotated genes: RNA biosynthesis > RNA polymerase II-dependent transcription > transcription initiation > TFIIa basal transcription factor heterodimer (5); RNA biosynthesis > RNA polymerase II-dependent transcription > transcription initiation > basal transcription factor (TFIIb) (4); RNA biosynthesis > RNA polymerase II-dependent transcription > transcription initiation > TFIIe basal transcription factor heterodimer (3); RNA biosynthesis > RNA polymerase II-dependent transcription > transcription initiation > TFIIf basal transcription factor heterodimer (2); RNA biosynthesis > RNA polymerase II-dependent transcription > transcription initiation > TFIIh basal transcription factor complex (13); RNA biosynthesis > RNA polymerase II-dependent transcription > transcription initiation > TATA box-binding protein (TBP) regulation (7); RNA biosynthesis > RNA polymerase II-dependent transcription > transcription initiation > SNAP snRNA transcription factor complex (4)

RNA biosynthesis > RNA polymerase II-dependent transcription > transcription initiation > TFIIa basal transcription factor heterodimer (5):
p5.00_sc00019_p0044, p5.00_sc00044_p0128, p5.00_sc00069_p0023, p5.00_sc00099_p0019, p5.00_sc01271_p0001

RNA biosynthesis > RNA polymerase II-dependent transcription > transcription initiation > basal transcription factor (TFIIb) (4):
p5.00_sc00013_p0161, p5.00_sc00014_p0038, p5.00_sc00071_p0014, p5.00_sc00083_p0004

RNA biosynthesis > RNA polymerase II-dependent transcription > transcription initiation > TFIIe basal transcription factor heterodimer (3):
p5.00_sc00036_p0089, p5.00_sc00133_p0035, p5.00_sc05075_p0001

RNA biosynthesis > RNA polymerase II-dependent transcription > transcription initiation > TFIIf basal transcription factor heterodimer (2):
- p5.00_sc00198_p0009
- p5.00_sc00002_p0508

RNA biosynthesis > RNA polymerase II-dependent transcription > transcription initiation > TFIIh basal transcription factor complex (13):
p5.00_sc00017_p0129, p5.00_sc00122_p0034, p5.00_sc00067_p0024, p5.00_sc00001_p0868, p5.00_sc00350_p0001, p5.00_sc00001_p0857, p5.00_sc00020_p0062, p5.00_sc00231_p0011, p5.00_sc00062_p0072, p5.00_sc00185_p0022, p5.00_sc00173_p0034, p5.00_sc00005_p0195, p5.00_sc00237_p0001

RNA biosynthesis > RNA polymerase II-dependent transcription > transcription initiation > TATA box-binding protein (TBP) regulation (7):
- p5.00_sc00155_p0023
- p5.00_sc00324_p0012
- p5.00_sc00189_p0022
- p5.00_sc00063_p0074
- p5.00_sc00036_p0143
- p5.00_sc00031_p0123
- p5.00_sc00001_p0860

RNA biosynthesis > RNA polymerase II-dependent transcription > transcription initiation > SNAP snRNA transcription factor complex (4):
p5.00_sc00103_p0014 p5.00_sc00102_p0039 p5.00_sc01266_p0002 p5.00_sc00004_p0283
